L-valine biosynthesis in Streptomyces turgidiscabies Car8

Class: Amino-acid biosynthesis. Proteins placed by automatic annotation (unreviewed entries).

Sub-pathway: L-valine from pyruvate
Step 1 of 4: acetolactate synthase (EC 2.2.1.6). Genes: ilvN (STRTUCAR8_07743, L7ES53), ilvB (STRTUCAR8_07742, L7ET19)
  2 pyruvate + H(+) = (2S)-2-acetolactate + CO2 [RHEA:25249]
Step 2 of 4: ketol-acid reductoisomerase (NADP(+)) (EC 1.1.1.86); ketol-acid reductoisomerase [NAD(P)(+)] (EC 1.1.1.383). Genes: ilvC (STRTUCAR8_07744, L7ERM0)
  (2R)-2,3-dihydroxy-3-methylbutanoate + NADP(+) = (2S)-2-acetolactate + NADPH + H(+) [RHEA:22068]
Step 3 of 4: dihydroxy-acid dehydratase (EC 4.2.1.9). Genes: ilvD (STRTUCAR8_04839, L7F9I1)
  (2R)-2,3-dihydroxy-3-methylbutanoate = 3-methyl-2-oxobutanoate + H2O [RHEA:24809]
  (2R,3R)-2,3-dihydroxy-3-methylpentanoate = (S)-3-methyl-2-oxopentanoate + H2O [RHEA:27694]
Step 4 of 4: branched-chain-amino-acid transaminase (EC 2.6.1.42). Genes: ilvE (STRTUCAR8_07758, L7FFF2)
  L-valine + 2-oxoglutarate = 3-methyl-2-oxobutanoate + L-glutamate [RHEA:24813]
  L-leucine + 2-oxoglutarate = 4-methyl-2-oxopentanoate + L-glutamate [RHEA:18321]
  L-isoleucine + 2-oxoglutarate = (S)-3-methyl-2-oxopentanoate + L-glutamate [RHEA:24801]
